Cellular respiration > oxidative phosphorylation > alternative NAD(P)H dehydrogenase activities > mitochondrial uncoupling protein (PUMP)
Micromonas commoda, MapMan bin assignment (PLAZA 5.0)

Identifier: 2.4.2.3
Parent bin: Cellular respiration > oxidative phosphorylation > alternative NAD(P)H dehydrogenase activities

Genes assigned to this bin (1):
- MCO11G815
